Glycerol degradation via glycerol kinase pathway in Microvirga makkahensis

Class: Polyol metabolism. Proteins placed by automatic annotation (unreviewed entries).

Sub-pathway: sn-glycerol 3-phosphate from glycerol
Step 1 of 1: glycerol kinase (EC 2.7.1.30). Genes: glpK (GR328_15650, A0A7X3MTP7)
  glycerol + ATP = sn-glycerol 3-phosphate + ADP + H(+) [RHEA:21644]
